Arginine and proline metabolism in Branchiostoma floridae
Subsystem of Path2Models BMID000000140258, a genome-scale metabolic model of Branchiostoma floridae. It holds 56 reactions and 51 genes.
The model assigns no subsystems; reactions are grouped by the KEGG pathway of their KEGG reaction, so a group may be only a fragment of its pathway. Arrows are two-way because the pipeline did not curate directions.

reaction | equation | compartment | EC | gene rule | PMID
L-Glutamate:ammonia ligase (ADP-forming) | H(+) + L-glutamine zwitterion + ADP + phosphate <=> NH4(+) + ATP + L-glutamate | intracellular | 6.3.1.2 | BRAFLDRAFT_124935 or BRAFLDRAFT_87579 or BRAFLDRAFT_57682 | -
L-glutamate:NAD+ oxidoreductase (deaminating) | H2O + NAD(+) + L-glutamate <=> H(+) + NADH(2-) + NH4(+) + 2-oxoglutarate | intracellular | 1.4.1.2, 1.4.1.3, 1.4.1.4 | BRAFLDRAFT_130686 or BRAFLDRAFT_129259 | -
L-Glutamate:NADP+ oxidoreductase (deaminating) | H2O + NADP(+) + L-glutamate <=> H(+) + NH4(+) + 2-oxoglutarate + NADPH | intracellular | 1.4.1.13, 1.4.1.2, 1.4.1.3, 1.4.1.4 | BRAFLDRAFT_130686 or BRAFLDRAFT_129259 | -
L-Ornithine:2-oxo-acid aminotransferase | L-ornithinium(1+) + 2-oxoglutarate <=> L-glutamic 5-semialdehyde zwitterion + L-glutamate | intracellular | 2.6.1.13 | BRAFLDRAFT_126900 | -
L-Glutamate 5-semialdehyde:NAD+ oxidoreductase | H2O + L-glutamic 5-semialdehyde zwitterion + NAD(+) <=> 2 H(+) + NADH(2-) + L-glutamate | intracellular | 1.5.1.12 | BRAFLDRAFT_214534 | -
L-Glutamine amidohydrolase | H2O + L-glutamine zwitterion <=> NH4(+) + L-glutamate | intracellular | 1.4.1.13, 1.4.7.1, 3.5.1.2, 3.5.1.38, 4.3.3.6, 6.3.5.4, 6.3.5.5 | BRAFLDRAFT_57682 or BRAFLDRAFT_124935 or BRAFLDRAFT_87579 | -
(S)-1-pyrroline-5-carboxylate:NAD+ oxidoreductase | 2 H2O + (S)-1-pyrroline-5-carboxylate + NAD(+) <=> H(+) + NADH(2-) + L-glutamate | intracellular | 1.5.1.-, 1.5.1.12 | BRAFLDRAFT_214534 | -
(S)-1-pyrroline-5-carboxylate:NADP+ oxidoreductase | 2 H2O + (S)-1-pyrroline-5-carboxylate + NADP(+) <=> H(+) + NADPH + L-glutamate | intracellular | 1.5.1.12 | BRAFLDRAFT_214534 | -
acetyl-CoA:L-glutamate N-acetyltransferase | H(+) + CoA + N-acetyl-L-glutamate(2-) <=> acetyl-CoA(4-) + L-glutamate | intracellular | 2.1.4.1, 2.3.1.1 | BRAFLDRAFT_118298 | -
acetyl-CoA:putrescine N-acetyltransferase | H(+) + N-acetylputrescinium + CoA <=> putrescine + acetyl-CoA(4-) | intracellular | 2.3.1.57 | BRAFLDRAFT_212483 or BRAFLDRAFT_285620 | -
Agmatine amidinohydrolase | H2O + agmatinium(2+) <=> urea + putrescine | intracellular | 3.5.3.11 | BRAFLDRAFT_206818 | -
L-ornithine carboxy-lyase (putrescine-forming) | H(+) + L-ornithinium(1+) <=> putrescine + CO(2) | intracellular | 4.1.1.17 | BRAFLDRAFT_87824 | -
Urea amidohydrolase | 2 H(+) + urea + H2O <=> CO(2) + 2 NH4(+) | intracellular | 3.5.1.5 | BRAFLDRAFT_124574 | -
Carbon-dioxide:ammonia ligase (ADP-forming,carbamate-phosphorylating) | 3 H(+) + carbamoyl phosphate(2-) + 2 ADP + phosphate <=> CO(2) + NH4(+) + H2O + 2 ATP | intracellular | 6.3.4.16 | BRAFLDRAFT_67029 | -
S-adenosyl-L-methionine carboxy-lyase [(5-deoxy-5-adenosyl)(3-aminopropyl)methylsulfonium-forming] | H(+) + S-adenosyl-L-methionine <=> CO(2) + S-adenosylmethioninaminium | intracellular | 4.1.1.50 | BRAFLDRAFT_286125 | -
S-adenosylmethioninamine:spermidine 3-aminopropyltransferase | H(+) + 5'-S-methyl-5'-thioadenosine + spermine(4+) <=> spermidine(3+) + S-adenosylmethioninaminium | intracellular | 2.5.1.16, 2.5.1.22 | BRAFLDRAFT_124222 | -
L-Proline,2-oxoglutarate:oxygen oxidoreductase (4-hydroxylating) | CO(2) + succinate(2-) + trans-4-hydroxy-L-proline zwitterion <=> L-proline + 2-oxoglutarate + dioxygen | intracellular | 1.14.11.-, 1.14.11.2, 1.14.11.29 | BRAFLDRAFT_59428 or BRAFLDRAFT_84679 | -
L-erythro-4-hydroxyglutamate:2-oxoglutarate aminotransferase | 2-oxoglutarate + 4-hydroxy-L-glutamate(1-) <=> L-glutamate + D-4-hydroxy-2-oxoglutarate | intracellular | 2.6.1.1, 2.6.1.23 | BRAFLDRAFT_110226 or BRAFLDRAFT_124686 | -
D-Aspartate:2-oxoglutarate aminotransferase | 4-hydroxy-L-glutamate(1-) + oxaloacetate <=> D-4-hydroxy-2-oxoglutarate + D-aspartate(1-) | intracellular | 2.6.1.21 | BRAFLDRAFT_110226 or BRAFLDRAFT_124686 | -
ATP:L-glutamate 5-phosphotransferase | ATP + L-glutamate <=> L-gamma-glutamyl phosphate(2-) + ADP | intracellular | 2.7.2.11 | BRAFLDRAFT_128677 | -
L-glutamate-5-semialdehyde:NADP+ 5-oxidoreductase (phosphorylating) | H(+) + L-gamma-glutamyl phosphate(2-) + NADPH <=> L-glutamic 5-semialdehyde zwitterion + NADP(+) + phosphate | intracellular | 1.2.1.41 | BRAFLDRAFT_128677 | -
L-Proline:NADP+ 5-oxidoreductase | 2 H(+) + (S)-1-pyrroline-5-carboxylate + NADPH <=> L-proline + NADP(+) | intracellular | 1.5.1.2 | BRAFLDRAFT_63455 or BRAFLDRAFT_91818 | -
trans-4-Hydroxy-L-proline:NADP+ 5-oxidoreductase | H(+) + H(+) + NADPH + 1-pyrroline-3-hydroxy-5-carboxylate <=> NADP(+) + trans-4-hydroxy-L-proline zwitterion | intracellular | 1.5.1.12, 1.5.1.2 | BRAFLDRAFT_63455 or BRAFLDRAFT_126410 | -
trans-4-Hydroxy-L-proline:(acceptor) oxidoreductase | H(+) + FADH2 + 1-pyrroline-3-hydroxy-5-carboxylate <=> trans-4-hydroxy-L-proline zwitterion + FAD | intracellular | 1.5.-.-, 1.5.1.12, 1.5.99.8 | BRAFLDRAFT_126410 or BRAFLDRAFT_63455 | -
trans-4-Hydroxy-L-proline:NAD+ 5-oxidoreductase | H(+) + H(+) + NADH(2-) + 1-pyrroline-3-hydroxy-5-carboxylate <=> NAD(+) + trans-4-hydroxy-L-proline zwitterion | intracellular | 1.5.1.12, 1.5.1.2 | BRAFLDRAFT_63455 or BRAFLDRAFT_126410 | -
L-Proline:NAD+ 5-oxidoreductase | H(+) + H(+) + NADH(2-) + (S)-1-pyrroline-5-carboxylate <=> L-proline + NAD(+) | intracellular | 1.5.1.2, 1.5.99.8 | BRAFLDRAFT_63455 or BRAFLDRAFT_91818 | -
L-1-Pyrroline-3-hydroxy-5-carboxylate:NAD+ oxidoreductase | 2 H2O + NAD(+) + 1-pyrroline-3-hydroxy-5-carboxylate <=> H(+) + NADH(2-) + 4-hydroxy-L-glutamate(1-) | intracellular | 1.5.1.-, 1.5.1.12 | BRAFLDRAFT_214534 | -
L-1-Pyrroline-3-hydroxy-5-carboxylate:NADP+ oxidoreductase | 2 H2O + NADP(+) + 1-pyrroline-3-hydroxy-5-carboxylate <=> H(+) + 4-hydroxy-L-glutamate(1-) + NADPH | intracellular | 1.5.1.12 | BRAFLDRAFT_214534 | -
L-erythro-4-Hydroxyglutamate:NAD+ oxidoreductase | H2O + L-4-hydroxyglutamate semialdehyde + NAD(+) <=> 2 H(+) + NADH(2-) + 4-hydroxy-L-glutamate(1-) | intracellular | 1.5.1.12, 1.5.99.8 | BRAFLDRAFT_214534 or BRAFLDRAFT_91818 | -
4-aminobutanal:NAD+ 1-oxidoreductase | H2O + 4-ammoniobutanal + NAD(+) <=> 2 H(+) + NADH(2-) + 4-aminobutanoate | intracellular | 1.2.1.-, 1.2.1.19, 1.2.1.3 | BRAFLDRAFT_114917 or BRAFLDRAFT_127028 or BRAFLDRAFT_230530 or BRAFLDRAFT_290854 | -
L-Arginine:4-aminobutanoate amidinotransferase | L-ornithinium(1+) + 4-guanidinobutanoic acid zwitterion <=> 4-aminobutanoate + L-argininium(1+) | intracellular | 2.1.4.1 | BRAFLDRAFT_280917 | -
4-Aminobutyraldehyde:NAD+ oxidoreductase | H2O + 4-ammoniobutanal + NADP(+) <=> 2 H(+) + 4-aminobutanoate + NADPH | intracellular | 1.2.1.3 | BRAFLDRAFT_114917 or BRAFLDRAFT_127028 or BRAFLDRAFT_230530 or BRAFLDRAFT_290854 | -
alpha-Aminobutyryl histidine hydrolase | H2O + homocarnosine <=> L-histidine zwitterion + 4-aminobutanoate | intracellular | 3.4.13.18, 3.4.13.20, 3.4.13.3 | BRAFLDRAFT_125873 | -
4-Guanidinobutanoate amidinohydrolase | urea + 4-aminobutanoate <=> 4-guanidinobutanoic acid zwitterion + H2O | intracellular | 3.5.3.7 | BRAFLDRAFT_280917 | -
4-Guanidinobutanamide amidohydrolase | H2O + 4-guanidiniumylbutanamide(1+) <=> 4-guanidinobutanoic acid zwitterion + NH4(+) | intracellular | 3.5.1.4 | BRAFLDRAFT_94564 or BRAFLDRAFT_94568 | -
Putrescine:oxygen oxidoreductase (deaminating) | NH4(+) + hydrogen peroxide + 4-ammoniobutanal <=> putrescine + H2O + dioxygen | intracellular | 1.4.3.10, 1.4.3.22, 1.4.3.6 | BRAFLDRAFT_124922 or BRAFLDRAFT_217436 | -
D-Proline:oxygen oxidoreductase | H(+) + hydrogen peroxide + 1-pyrroline-2-carboxylate <=> dioxygen + D-proline zwitterion | intracellular | 1.4.3.3 | BRAFLDRAFT_115405 or BRAFLDRAFT_233542 | -
L-Arginine,NADPH:oxygen oxidoreductase (N-(omega)-hydroxyarginine-forming) | H(+) + dioxygen + NADPH + L-argininium(1+) <=> H(+) + N(omega)-hydroxyarginine + H2O + NADP(+) | intracellular | 1.14.13.165, 1.14.13.39 | BRAFLDRAFT_116914 or BRAFLDRAFT_120590 or BRAFLDRAFT_290770 | -
N-(omega)-Hydroxyarginine,NADPH:oxygen oxidoreductase (nitric-oxide-forming) | H(+) + 2 H2O + 2 L-citrulline zwitterion + 2 nitric oxide + NADP(+) <=> 2 H(+) + 2 N(omega)-hydroxyarginine + 2 dioxygen + NADPH | intracellular | 1.14.13.165, 1.14.13.39 | BRAFLDRAFT_116914 or BRAFLDRAFT_120590 or BRAFLDRAFT_290770 | -
N-Acetylputrescine:oxygen oxidoreductase(deaminating)(flavin-containing) | H(+) + NH4(+) + 4-acetamidobutanal + hydrogen peroxide <=> H(+) + N-acetylputrescinium + H2O + dioxygen | intracellular | 1.4.3.4 | BRAFLDRAFT_125122 or BRAFLDRAFT_278561 | -
N-Acetylputrescine acetylhydrolase | putrescine + acetate <=> N-acetylputrescinium + H2O | intracellular | 3.5.1.62 | BRAFLDRAFT_212483 or BRAFLDRAFT_285620 | -
L-Arginine,NADPH:oxygen oxidoreductase (nitric-oxide-forming) | 4 H2O + 2 L-citrulline zwitterion + 2 nitric oxide + 3 NADP(+) <=> H(+) + 4 dioxygen + 3 NADPH + 2 L-argininium(1+) | intracellular | 1.14.13.165, 1.14.13.39 | BRAFLDRAFT_116914 or BRAFLDRAFT_120590 or BRAFLDRAFT_290770 | -
2-(Nomega-L-arginino)succinate arginine-lyase (fumarate-forming) | L-argininium(1+) + fumarate(2-) <=> (N(omega)-L-arginino)succinate(1-) | intracellular | 4.3.2.1 | BRAFLDRAFT_287716 | -
L-Citrulline:L-aspartate ligase (AMP-forming) | H(+) + diphosphate(3-) + AMP + (N(omega)-L-arginino)succinate(1-) <=> L-citrulline zwitterion + ATP + L-aspartate(1-) | intracellular | 6.3.4.5 | BRAFLDRAFT_124725 | -
Carbamoyl-phosphate:L-ornithine carbamoyltransferase | H(+) + L-citrulline zwitterion + phosphate <=> L-ornithinium(1+) + carbamoyl phosphate(2-) | intracellular | 2.1.3.3 | BRAFLDRAFT_287613 | -
L-Arginine:glycine amidinotransferase | L-ornithinium(1+) + guanidinoacetic acid zwitterion <=> glycine + L-argininium(1+) | intracellular | 2.1.4.1 | BRAFLDRAFT_280917 | -
L-Arginine amidinohydrolase | H2O + L-argininium(1+) <=> L-ornithinium(1+) + urea | intracellular | 3.5.3.1 | BRAFLDRAFT_279693 | -
N2-Acetyl-L-ornithine amidohydrolase | H2O + N(2)-acetyl-L-ornithine zwitterion <=> L-ornithinium(1+) + acetate | intracellular | 3.5.1.14, 3.5.1.16 | BRAFLDRAFT_262219 | -
N2-Acetyl-L-ornithine:L-glutamate N-acetyltransferase | L-ornithinium(1+) + N-acetyl-L-glutamate(2-) <=> N(2)-acetyl-L-ornithine zwitterion + L-glutamate | intracellular | 2.3.1.35 | BRAFLDRAFT_262219 | -
L-Arginine iminohydrolase | H2O + L-argininium(1+) <=> NH4(+) + L-citrulline zwitterion | intracellular | 3.5.3.15, 3.5.3.6 | BRAFLDRAFT_116914 or BRAFLDRAFT_120590 or BRAFLDRAFT_290770 | -
cis-4-Hydroxy-D-proline:oxygen oxidoreductase (deaminating) | H(+) + 4-hydroxy-1-pyrroline-2-carboxylate + hydrogen peroxide <=> cis-4-hydroxy-D-proline zwitterion + dioxygen | intracellular | 1.4.3.3 | BRAFLDRAFT_115405 or BRAFLDRAFT_233542 | -
N4-Acetylaminobutanal:NAD+ oxidoreductase | 2 H(+) + NADH(2-) + 4-acetamidobutanoate <=> 4-acetamidobutanal + H2O + NAD(+) | intracellular | 1.2.1.3 | BRAFLDRAFT_114917 or BRAFLDRAFT_127028 or BRAFLDRAFT_230530 or BRAFLDRAFT_290854 | -
L-proline:(acceptor) oxidoreductase | H(+) + AH2 + (S)-1-pyrroline-5-carboxylate <=> L-proline + an oxidized electron acceptor | intracellular | 1.5.99.8 | BRAFLDRAFT_91818 or BRAFLDRAFT_63455 | -
R00135 | H2O + a peptide <=> L-proline + a peptide | intracellular | 3.4.11.5 | BRAFLDRAFT_123339 or BRAFLDRAFT_278441 | -
ATP:creatine N-phosphotransferase | H(+) + ADP + N-phosphocreatinate(2-) <=> ATP + creatine zwitterion | intracellular | 2.7.3.2 | BRAFLDRAFT_216834 or BRAFLDRAFT_88544 | -
S-Adenosyl-L-methionine:guanidinoacetate N-methyltransferase | H(+) + S-adenosyl-L-homocysteine + creatine zwitterion <=> S-adenosyl-L-methionine + guanidinoacetic acid zwitterion | intracellular | 2.1.1.2 | BRAFLDRAFT_61689 | -